Organism: Neomoorella humiferrea. Proteins placed by automatic annotation (unreviewed entries).

Sub-pathway: IMP from hypoxanthine
Step 1 of 1: hypoxanthine phosphoribosyltransferase (EC 2.4.2.8). Genes: hpt (MOHU_07760, A0A2T0AV60)
  GMP + diphosphate = guanine + 5-phospho-alpha-D-ribose 1-diphosphate [RHEA:25424]
  IMP + diphosphate = hypoxanthine + 5-phospho-alpha-D-ribose 1-diphosphate [RHEA:17973]

Pathway: IMP biosynthesis via salvage pathway (purine metabolism) in Neomoorella humiferrea.
